Gut microbiome atlas model msp_0707: Glyoxylate and dicarboxylate metabolism
Organism: unclassified Clostridiales Family XIII. Incertae Sedis (metagenomic species pangenome msp_0707)
9 reactions.
The model file names no subsystems; reactions are grouped by the subsystem or pathway that their identifiers have in BiGG, VMH, KEGG or MetaCyc, so a group may be only a fragment of its pathway.

1. 4-Hydroxy-2-oxoglutarate glyoxylate-lyase (rxn00328), EC 4.1.3.16, 4.1.1.3, 4.1.2.14
   4-Hydroxy-2-oxoglutarate → Pyruvate + Glyoxalate  (cytosol)

2. Glycolate:NAD+ oxidoreductase (rxn00512), EC 1.1.1.26, 1.1.1.29
   NADH + Glyoxalate + H+ → NAD + Glycolate  (cytosol)

3. (S)-2-Hydroxy-acid:oxygen 2-oxidoreductase (rxn00333), EC 1.1.3.15
   O2 + Glycolate → H2O2 + Glyoxalate  (cytosol)

4. Formate:NAD+ oxidoreductase (rxn00371), EC 1.2.1.2
   NAD + Formate → NADH + CO2  (cytosol)

5. glycolaldehyde:NAD+ oxidoreductase (rxn00979), EC 1.2.1.21
   H2O + NAD + Glycolaldehyde → NADH + 2 H+ + Glycolate  (cytosol)

6. (R)-3-Hydroxybutanoyl-CoA:NADP+ oxidoreductase (rxn01453), EC 1.1.1.36
   NADPH + H+ + Acetoacetyl-CoA → NADP + (R)-3-Hydroxybutanoyl-CoA  (cytosol)

7. meso-Tartaric acid:NAD+ oxidoreductase (rxn01847), EC 1.1.1.93
   NADH + H+ + Oxaloglycolate → NAD + meso-Tartrate  (cytosol)

8. tartrate dehydrogenase (rxn04143), EC 1.1.1.93
   NADH + H+ + Oxaloglycolate → NAD + Tartrate  (cytosol)

9. L-Glutamate:ferredoxin oxidoreductase (transaminating) (rxn12822), EC 1.4.7.1
   2-Oxoglutarate + L-Glutamine + 2 H+ + 2 Reducedferredoxin → 2 L-Glutamate + 2 Oxidizedferredoxin  (cytosol)